A KEGG organism pathway
Organism: Caldanaerobacter subterraneus subsp. tengcongensis (Prokaryotes > Bacteria > Clostridia > Caldanaerobacter)
The steps and any description are KEGG's general ones. This genome's genes are matched to them by orthology.

Reaction sequence 1
1. UMP <=> UDP. ATP + UMP <=> ADP + UDP (R00158, EC 2.7.4.22). Catalysed by uridylate kinase: PyrH (TTE1407).
2. UDP <=> UTP. ATP + UDP <=> ADP + UTP (R00156, EC 2.7.4.6). Catalysed by nucleoside-diphosphate kinase: Ndk (TTE0747).
3. UTP => CTP. ATP + UTP + Ammonia <=> ADP + Orthophosphate + CTP (R00571, EC 6.3.4.2). Catalysed by CTP synthase: PyrG (TTE2609). Alternatively: ATP + UTP + L-Glutamine + H2O <=> ADP + Orthophosphate + CTP + L-Glutamate (R00573, EC 6.3.4.2). Catalysed by CTP synthase: PyrG.
4. CTP <=> CDP. ATP + CDP <=> ADP + CTP (R00570, EC 2.7.4.6). Catalysed by nucleoside-diphosphate kinase: Ndk.

Reaction sequence 2
1. L-Glutamine => Carbamoyl phosphate. 2 ATP + L-Glutamine + HCO3- + H2O <=> 2 ADP + Orthophosphate + L-Glutamate + Carbamoyl phosphate (R00575, EC 6.3.5.5). Catalysed by carbamoyl-phosphate synthase large subunit: CarB (TTE0816); carbamoyl-phosphate synthase small subunit: CarA (TTE0815).
2. Carbamoyl phosphate => N-Carbamoyl-L-aspartate. Carbamoyl phosphate + L-Aspartate <=> Orthophosphate + N-Carbamoyl-L-aspartate (R01397, EC 2.1.3.2). Catalysed by aspartate carbamoyltransferase catalytic subunit: PyrB (TTE1534).
3. N-Carbamoyl-L-aspartate <=> (S)-Dihydroorotate. (S)-Dihydroorotate + H2O <=> N-Carbamoyl-L-aspartate (R01993, EC 3.5.2.3). Catalysed by dihydroorotase: PyrC (TTE1533).
4. (S)-Dihydroorotate <=> Orotate. (S)-Dihydroorotate + NAD+ <=> Orotate + H+ + NADH (R01869, EC 1.3.1.14). Catalysed by dihydroorotate dehydrogenase electron transfer subunit: UbiB4 (TTE1531); dihydroorotate dehydrogenase (NAD+) catalytic subunit: PyrD (TTE1530).
5. Orotate + 5-Phospho-alpha-D-ribose 1-diphosphate <=> Orotidine 5'-phosphate. Orotidine 5'-phosphate + Diphosphate <=> Orotate + 5-Phospho-alpha-D-ribose 1-diphosphate (R01870, EC 2.4.2.10). Catalysed by orotate phosphoribosyltransferase: PyrE (TTE1529).
6. Orotidine 5'-phosphate => UMP. Orotidine 5'-phosphate <=> UMP + CO2 (R00965, EC 4.1.1.23). Catalysed by orotidine-5'-phosphate decarboxylase: PyrF (TTE1532).

Reaction sequence 3 (genes listed for only part of it)
1. UDP => dUDP. dUDP + Thioredoxin disulfide + H2O <=> Thioredoxin + UDP (R02018, EC 1.17.4.1). Catalysed by ribonucleoside-diphosphate reductase alpha chain: NrdA (TTE2336).
2. dUDP <=> dUTP. ATP + dUDP <=> ADP + dUTP (R02331, EC 2.7.4.6). Catalysed by nucleoside-diphosphate kinase: Ndk.
3. dUTP => dUMP. dUTP + H2O <=> dUMP + Diphosphate (R02100, EC 3.6.1.23). Catalysed by dUTP diphosphatase: Dut (TTE1384).
4. dUMP => dTMP. Reaction R02101 or R06613. No gene is listed for this step.
5. dTMP => dTDP. ATP + dTMP <=> ADP + dTDP (R02094, EC 2.7.4.9). Catalysed by dTMP kinase: Tmk (TTE0094).
6. dTDP <=> dTTP. ATP + dTDP <=> ADP + dTTP (R02093, EC 2.7.4.6). Catalysed by nucleoside-diphosphate kinase: Ndk.

Reaction sequence 4
1. ADP => dADP. dADP + Thioredoxin disulfide + H2O <=> Thioredoxin + ADP (R02017, EC 1.17.4.1). Catalysed by ribonucleoside-diphosphate reductase alpha chain: NrdA.
2. dADP => dATP. ATP + dADP <=> ADP + dATP (R01137, EC 2.7.4.6). Catalysed by nucleoside-diphosphate kinase: Ndk.
3. New starting compound: GDP => dGDP. dGDP + Thioredoxin disulfide + H2O <=> GDP + Thioredoxin (R02019, EC 1.17.4.1). Catalysed by ribonucleoside-diphosphate reductase alpha chain: NrdA.
4. dGDP => dGTP. ATP + dGDP <=> ADP + dGTP (R01857, EC 2.7.4.6). Catalysed by nucleoside-diphosphate kinase: Ndk.
5. New starting compound: CDP => dCDP. dCDP + Thioredoxin disulfide + H2O <=> Thioredoxin + CDP (R02024, EC 1.17.4.1). Catalysed by ribonucleoside-diphosphate reductase alpha chain: NrdA.
6. dCDP <=> dCTP. ATP + dCDP <=> ADP + dCTP (R02326, EC 2.7.4.6). Catalysed by nucleoside-diphosphate kinase: Ndk.
7. New starting compound: UDP => dUDP. Reaction R02018 (NrdA), as in step 1 of reaction sequence 3.
8. dUDP <=> dUTP. Reaction R02331 (Ndk), as in step 2 of reaction sequence 3.

Further reactions
* Uracil => UMP. UMP + Diphosphate <=> Uracil + 5-Phospho-alpha-D-ribose 1-diphosphate (R00966, EC 2.4.2.9). Catalysed by uracil phosphoribosyltransferase: Upp (TTE0147); pyrimidine operon attenuation protein / uracil phosphoribosyltransferase: PyrR (TTE1536).
* UMP => Uridine. UMP + H2O <=> Uridine + Orthophosphate (R00963, EC 3.1.3.5). Catalysed by 5'/3'-nucleotidase: SurE (TTE1338); 2',3'-cyclic-nucleotide 2'-phosphodiesterase / 3'-nucleotidase / 5'-nucleotidase: UshA (TTE0343).
* Uridine => UMP. ATP + Uridine <=> ADP + UMP (R00964, EC 2.7.1.48). Catalysed by uridine kinase: Udk (TTE1778).
* Uracil <=> Pseudouridine 5'-phosphate. Uracil + D-Ribose 5-phosphate <=> Pseudouridine 5'-phosphate + H2O (R01055, EC 4.2.1.70). Catalysed by pseudouridylate synthase: IndA (TTE0327).
* Uridine => UMP. UTP + Uridine <=> UDP + UMP (R00967). Catalysed by uridine kinase: Udk.
* Uridine => UMP. GTP + Uridine <=> GDP + UMP (R00968, EC 2.7.1.48). Catalysed by uridine kinase: Udk.
* Uridine => UMP. ITP + Uridine <=> IDP + UMP (R00970). Catalysed by uridine kinase: Udk.
* Uridine <=> Uracil. Uridine + Orthophosphate <=> Uracil + alpha-D-Ribose 1-phosphate (R01876, EC 2.4.2.2). Catalysed by pyrimidine-nucleoside phosphorylase: DeoA (TTE0464).
* Uridine => UMP. dGTP + Uridine <=> dGDP + UMP (R01880). Catalysed by uridine kinase: Udk.
* Uridine => UMP. dTTP + Uridine <=> dTDP + UMP (R02097). Catalysed by uridine kinase: Udk.
* Uridine => UMP. dCTP + Uridine <=> dCDP + UMP (R02327). Catalysed by uridine kinase: Udk.
* Uridine => UMP. dUTP + Uridine <=> dUDP + UMP (R02332). Catalysed by uridine kinase: Udk.
* dUMP => dUDP. ATP + dUMP <=> ADP + dUDP (R02098, EC 2.7.4.9). Catalysed by dTMP kinase: Tmk.
* dUMP => Deoxyuridine. dUMP + H2O <=> Deoxyuridine + Orthophosphate (R02102, EC 3.1.3.5). Catalysed by 5'/3'-nucleotidase: SurE; 2',3'-cyclic-nucleotide 2'-phosphodiesterase / 3'-nucleotidase / 5'-nucleotidase: UshA.
* Deoxyuridine => dUMP. ATP + Deoxyuridine <=> ADP + dUMP (R02099, EC 2.7.1.21). Catalysed by thymidine kinase: Tdk (TTE0140).
* Deoxyuridine <=> Uracil. Deoxyuridine + Orthophosphate <=> Uracil + 2-Deoxy-D-ribose 1-phosphate (R02484, EC 2.4.2.2). Catalysed by pyrimidine-nucleoside phosphorylase: DeoA.
* dTMP => Thymidine. dTMP + H2O <=> Thymidine + Orthophosphate (R01569, EC 3.1.3.5). Catalysed by 5'/3'-nucleotidase: SurE; 2',3'-cyclic-nucleotide 2'-phosphodiesterase / 3'-nucleotidase / 5'-nucleotidase: UshA.
* Thymidine => dTMP. ATP + Thymidine <=> ADP + dTMP (R01567, EC 2.7.1.21). Catalysed by thymidine kinase: Tdk.
* Thymidine <=> Thymine + 2-Deoxy-D-ribose 1-phosphate. Thymidine + Orthophosphate <=> Thymine + 2-Deoxy-D-ribose 1-phosphate (R01570, EC 2.4.2.2). Catalysed by pyrimidine-nucleoside phosphorylase: DeoA.
* dTTP => dTMP. dTTP + H2O <=> dTMP + Diphosphate (R11323, EC 3.6.1.-). Catalysed by nucleoside triphosphate pyrophosphatase: Maf (TTE0896).
* UTP => UMP. UTP + H2O <=> UMP + Diphosphate (R00662, EC 3.6.1.-). Catalysed by nucleoside triphosphate pyrophosphatase: Maf.
* UTP => dUTP. UTP + Formate <=> dUTP + CO2 + H2O (R11635, EC 1.1.98.6). Catalysed by ribonucleoside-triphosphate reductase (formate): NrdD (TTE1850).
* CTP => CMP. CTP + H2O <=> CMP + Diphosphate (R00515, EC 3.6.1.-). Catalysed by nucleoside triphosphate pyrophosphatase: Maf.
* Cytosine <=> Cytidine. Cytidine + Orthophosphate <=> Cytosine + alpha-D-Ribose 1-phosphate (R02296, EC 2.4.2.2). Catalysed by pyrimidine-nucleoside phosphorylase: DeoA.
* Cytidine => CMP. ATP + Cytidine <=> ADP + CMP (R00513, EC 2.7.1.48). Catalysed by uridine kinase: Udk.
* CMP => Cytidine. CMP + H2O <=> Cytidine + Orthophosphate (R00511, EC 3.1.3.5). Catalysed by 5'/3'-nucleotidase: SurE; 2',3'-cyclic-nucleotide 2'-phosphodiesterase / 3'-nucleotidase / 5'-nucleotidase: UshA.
* Cytidine => CMP. UTP + Cytidine <=> UDP + CMP (R00516). Catalysed by uridine kinase: Udk.
* CMP <=> CDP. ATP + CMP <=> ADP + CDP (R00512, EC 2.7.4.25). Catalysed by CMP/dCMP kinase: Cmk (TTE1350).
* dCMP => dUMP. dCMP + H2O <=> dUMP + Ammonia (R01663, EC 3.5.4.12). Catalysed by dCMP deaminase: ComEB (TTE0148).
* dCMP => Deoxycytidine. dCMP + H2O <=> Deoxycytidine + Orthophosphate (R01664, EC 3.1.3.5). Catalysed by 5'/3'-nucleotidase: SurE; 2',3'-cyclic-nucleotide 2'-phosphodiesterase / 3'-nucleotidase / 5'-nucleotidase: UshA.
* dCMP <=> dCDP. ATP + dCMP <=> ADP + dCDP (R01665, EC 2.7.4.25). Catalysed by CMP/dCMP kinase: Cmk.
* 2'-Deoxy-5-hydroxymethylcytidine-5'-diphosphate => 2'-Deoxy-5-hydroxymethylcytidine-5'-triphosphate. 2'-Deoxy-5-hydroxymethylcytidine-5'-diphosphate + ATP <=> 2'-Deoxy-5-hydroxymethylcytidine-5'-triphosphate + ADP (R00139, EC 2.7.4.6). Catalysed by nucleoside-diphosphate kinase: Ndk.
* Deoxycytidine => Deoxyuridine. Deoxycytidine + H2O <=> Deoxyuridine + Ammonia (R02485, EC 3.5.4.5). Catalysed by cytidine deaminase: Cdd (TTE0462).
* Cytidine => CMP. GTP + Cytidine <=> GDP + CMP (R00517, EC 2.7.1.48). Catalysed by uridine kinase: Udk.
* Cytidine => CMP. dATP + Cytidine <=> dADP + CMP (R01548). Catalysed by uridine kinase: Udk.
* Cytidine => Uridine. Cytidine + H2O <=> Uridine + Ammonia (R01878, EC 3.5.4.5). Catalysed by cytidine deaminase: Cdd.
* Cytidine => CMP. dGTP + Cytidine <=> dGDP + CMP (R02091). Catalysed by uridine kinase: Udk.
* Cytidine => CMP. dCTP + Cytidine <=> dCDP + CMP (R02371). Catalysed by uridine kinase: Udk.
* Cytidine => CMP. dUTP + Cytidine <=> dUDP + CMP (R02372). Catalysed by uridine kinase: Udk.
* CTP => dCTP. CTP + Formate <=> dCTP + CO2 + H2O (R11636, EC 1.1.98.6). Catalysed by ribonucleoside-triphosphate reductase (formate): NrdD.
* Pseudouridine => Pseudouridine 5'-phosphate. ATP + Pseudouridine <=> ADP + Pseudouridine 5'-phosphate (R03315, EC 2.7.1.83). Catalysed by pseudouridine kinase: RbsK2 (TTE0326).
* 2',3'-Cyclic UMP => 3'-UMP. 2',3'-Cyclic UMP + H2O <=> 3'-UMP (R03538, EC 3.1.4.16). Catalysed by 2',3'-cyclic-nucleotide 2'-phosphodiesterase / 3'-nucleotidase / 5'-nucleotidase: UshA; 2',3'-cyclic-nucleotide 2'-phosphodiesterase: TTE1371.
* 3'-UMP => Uridine. 3'-UMP + H2O <=> Uridine + Orthophosphate (R01877, EC 3.1.3.6). Catalysed by 5'/3'-nucleotidase: SurE; 2',3'-cyclic-nucleotide 2'-phosphodiesterase / 3'-nucleotidase / 5'-nucleotidase: UshA.
* 2',3'-Cyclic CMP => 3'-CMP. 2',3'-Cyclic CMP + H2O <=> 3'-CMP (R03929, EC 3.1.4.16). Catalysed by 2',3'-cyclic-nucleotide 2'-phosphodiesterase / 3'-nucleotidase / 5'-nucleotidase: UshA; 2',3'-cyclic-nucleotide 2'-phosphodiesterase: TTE1371.
* 3'-CMP => Cytidine. 3'-CMP + H2O <=> Cytidine + Orthophosphate (R02370, EC 3.1.3.6). Catalysed by 5'/3'-nucleotidase: SurE; 2',3'-cyclic-nucleotide 2'-phosphodiesterase / 3'-nucleotidase / 5'-nucleotidase: UshA.

Compounds on the reference map, across all species
UDP; DNA; RNA; CMP; CTP; L-Glutamine; UTP; Urea; beta-Alanine; UMP; Uracil; CDP; 5-Phospho-alpha-D-ribose 1-diphosphate; Carbamoyl phosphate; Thymine; Thymidine; 3-Oxopropanoate; dCMP; Orotate; Uridine; (S)-Dihydroorotate; dTDP; dTMP; dUMP; Cytosine; Malonate; 5,6-Dihydrouracil; N-Carbamoyl-L-aspartate; dCTP; dTTP; dUTP; Cytidine; Deoxyuridine; 2-Deoxy-D-ribose 1-phosphate; dCDP; Barbiturate; Deoxycytidine; 3',5'-Cyclic CMP; 3-Hydroxypropanoate; Orotidine 5'-phosphate; Pseudouridine 5'-phosphate; (R)-3-Amino-2-methylpropanoate; dUDP; 3'-UMP; Carbamate; Pseudouridine; Methylmalonate; 2',3'-Cyclic CMP; 2',3'-Cyclic UMP; 5-Methylcytosine; 3-Ureidopropionate; 5-Hydroxymethyldeoxycytidylate; 5-Methylbarbiturate; 3'-CMP; P1,P4-Bis(5'-uridyl) tetraphosphate; 2'-Deoxy-5-hydroxymethylcytidine-5'-diphosphate; 2'-Deoxy-5-hydroxymethylcytidine-5'-triphosphate; 3-Oxo-3-ureidopropanoate; (Z)-3-Ureidoacrylate peracid; (Z)-3-Peroxyaminoacrylate; Aminoacrylate; Ureidoacrylate; 3-Oxo-3-ureidoisobutyrate; (R)-5,6-Dihydrothymine; (R)-3-Ureidoisobutyrate; 3',5'-Cyclic UMP

The pathway described above: Pyrimidine metabolism - Caldanaerobacter subterraneus subsp. tengcongensis
KEGG pathway tte00240
Class: Metabolism > Nucleotide metabolism

Modules complete in this genome
* Pyrimidine ribonucleotide biosynthesis, UMP => UDP/UTP,CDP/CTP (M00052)

Related pathways
* Pentose phosphate pathway; Arginine biosynthesis; Alanine, aspartate and glutamate metabolism; Valine, leucine and isoleucine degradation
